A KEGG organism pathway
Organism: Yersinia alsatica (Prokaryotes > Bacteria > Enterobacteria > Yersinia)
Projected from a reference pathway through KEGG orthologs, so not all of it need apply to this organism.

[Reactions]
  Chloroacetaldehyde => Chloroacetic acid. Chloroacetaldehyde + NAD+ + H2O <=> Chloroacetic acid + NADH + H+ (R05286, EC 1.2.1.3). Catalysed by aldehyde dehydrogenase (NAD+): N0H69_12780.
  trans-3-Chloro-2-propene-1-ol => trans-3-Chloroallyl aldehyde. trans-3-Chloro-2-propene-1-ol + NAD+ <=> trans-3-Chloroallyl aldehyde + NADH + H+ (R05233, EC 1.1.1.1). Catalysed by S-(hydroxymethyl)glutathione dehydrogenase / alcohol dehydrogenase: N0H69_17615; acetaldehyde dehydrogenase / alcohol dehydrogenase: adhE (N0H69_14815); alcohol dehydrogenase: fucO (N0H69_03175).
  trans-3-Chloroallyl aldehyde => trans-3-Chloroacrylic acid. trans-3-Chloroallyl aldehyde + H2O <=> trans-3-Chloroacrylic acid + 2 H+ (R05237, EC 1.2.1.3). Catalysed by aldehyde dehydrogenase (NAD+): N0H69_12780.
  cis-3-Chloro-2-propene-1-ol => cis-3-Chloroallyl aldehyde. cis-3-Chloro-2-propene-1-ol + NAD+ <=> cis-3-Chloroallyl aldehyde + NADH + H+ (R05234, EC 1.1.1.1). Catalysed by S-(hydroxymethyl)glutathione dehydrogenase / alcohol dehydrogenase: N0H69_17615; acetaldehyde dehydrogenase / alcohol dehydrogenase: adhE; alcohol dehydrogenase: fucO.
  cis-3-Chloroallyl aldehyde => cis-3-Chloroacrylic acid. cis-3-Chloroallyl aldehyde + H2O <=> cis-3-Chloroacrylic acid + 2 H+ (R05238, EC 1.2.1.3). Catalysed by aldehyde dehydrogenase (NAD+): N0H69_12780.

This pathway is Chloroalkane and chloroalkene degradation - Yersinia alsatica.
KEGG pathway yas00625
Class: Metabolism > Xenobiotics biodegradation and metabolism
